Organism: Chitinibacter fontanus. Proteins placed by automatic annotation (unreviewed entries).

Sub-pathway: L-leucine from 3-methyl-2-oxobutanoate
Step 1 of 4: 2-isopropylmalate synthase (EC 2.3.3.13). Genes: leuA (HZU75_05180, A0A7D5ZD31)
  3-methyl-2-oxobutanoate + acetyl-CoA + H2O = (2S)-2-isopropylmalate + CoA + H(+) [RHEA:21524]
Step 2 of 4: 3-isopropylmalate dehydratase (EC 4.2.1.33). Genes: leuC (HZU75_15460, A0A7D5ZID1), leuD (HZU75_15470, A0A7D5ZMQ6)
  (2R,3S)-3-isopropylmalate = (2S)-2-isopropylmalate [RHEA:32287]
Step 3 of 4: 3-isopropylmalate dehydrogenase (EC 1.1.1.85). Genes: leuB (HZU75_15480, A0A7D5VBY3)
  (2R,3S)-3-isopropylmalate + NAD(+) = 4-methyl-2-oxopentanoate + CO2 + NADH [RHEA:32271]
Step 4 of 4: branched-chain-amino-acid transaminase (EC 2.6.1.42). Genes: ilvE (HZU75_03205, A0A7D5V804)
  L-isoleucine + 2-oxoglutarate = (S)-3-methyl-2-oxopentanoate + L-glutamate [RHEA:24801]
  L-valine + 2-oxoglutarate = 3-methyl-2-oxobutanoate + L-glutamate [RHEA:24813]
  L-leucine + 2-oxoglutarate = 4-methyl-2-oxopentanoate + L-glutamate [RHEA:18321]

Pathway: L-leucine biosynthesis (amino-acid biosynthesis) in Chitinibacter fontanus.
